MapMan bin: Lipid metabolism > fatty acid biosynthesis > acetyl-CoA carboxylation > polymeric acetyl-CoA carboxylase complex > BC-BCCP-BADC subcomplex
Species: Musa acuminata
Database: MapMan bin assignment (PLAZA 5.0)
Identifier: 5.1.3.2.3
Parent bin: Lipid metabolism > fatty acid biosynthesis > acetyl-CoA carboxylation > polymeric acetyl-CoA carboxylase complex
Child terms with annotated genes: Lipid metabolism > fatty acid biosynthesis > acetyl-CoA carboxylation > polymeric acetyl-CoA carboxylase complex > BC-BCCP-BADC subcomplex > biotin carboxylase subunit (BC) (2); Lipid metabolism > fatty acid biosynthesis > acetyl-CoA carboxylation > polymeric acetyl-CoA carboxylase complex > BC-BCCP-BADC subcomplex > biotin carboxyl carrier subunit (BCCP) (3); Lipid metabolism > fatty acid biosynthesis > acetyl-CoA carboxylation > polymeric acetyl-CoA carboxylase complex > BC-BCCP-BADC subcomplex > regulatory subunit (BADC) (3)

Lipid metabolism > fatty acid biosynthesis > acetyl-CoA carboxylation > polymeric acetyl-CoA carboxylase complex > BC-BCCP-BADC subcomplex > biotin carboxylase subunit (BC) (2):
Ma08_g25460, Ma04_g09570

Lipid metabolism > fatty acid biosynthesis > acetyl-CoA carboxylation > polymeric acetyl-CoA carboxylase complex > BC-BCCP-BADC subcomplex > biotin carboxyl carrier subunit (BCCP) (3):
Ma03_g31550, Ma08_g01010, Ma07_g28110

Lipid metabolism > fatty acid biosynthesis > acetyl-CoA carboxylation > polymeric acetyl-CoA carboxylase complex > BC-BCCP-BADC subcomplex > regulatory subunit (BADC) (3):
Ma08_g34100, Ma09_g15800, Ma01_g19460
